Pathway: Phenylalanine metabolism - Yersinia aldovae
KEGG pathway yal00360
Organism: Yersinia aldovae (Prokaryotes > Bacteria > Enterobacteria > Yersinia)
Derived from the reference map by orthology, which does not show that the pathway is active here.
Class: Metabolism > Amino acid metabolism

Reactions
  Phenylpyruvate <=> L-Phenylalanine. L-Phenylalanine + 2-Oxoglutarate <=> Phenylpyruvate + L-Glutamate (R00694, EC 2.6.1.1, 2.6.1.57, 2.6.1.9). Catalysed by aspartate aminotransferase: aspC (AT01_951); histidinol-phosphate aminotransferase: AT01_3327, hisC (AT01_3995); aromatic-amino-acid transaminase: tyrB (AT01_2123).
  D-Phenylalanine => Phenylpyruvate. D-Phenylalanine + H2O + Quinone <=> Phenylpyruvate + Ammonia + Hydroquinone (R01374, EC 1.4.5.1). Catalysed by D-amino-acid dehydrogenase: AT01_554.
  L-Phenylalanine => N-Acetyl-L-phenylalanine. Acetyl-CoA + L-Phenylalanine <=> CoA + N-Acetyl-L-phenylalanine (R00693, EC 2.3.1.53). Catalysed by L-phenylalanine/L-methionine N-acetyltransferase: AT01_2645.
